Glycerophospholipid metabolism in Melghirimyces thermohalophilus

Class: Membrane lipid metabolism. Proteins placed by automatic annotation (unreviewed entries).

Member: glycerol-3-phosphate dehydrogenase [NAD(P)(+)] (EC 1.1.1.94); glycerol-3-phosphate dehydrogenase (NAD(+)) (EC 1.1.1.8). Genes: gpsA (SAMN04488112_10884, A0A1G6LQP8)
  sn-glycerol 3-phosphate + NAD(+) = dihydroxyacetone phosphate + NADH + H(+) [RHEA:11092]
  sn-glycerol 3-phosphate + NADP(+) = dihydroxyacetone phosphate + NADPH + H(+) [RHEA:11096]
